TRNA-queuosine biosynthesis in Phytopseudomonas flavescens

Class: tRNA modification. Proteins placed by automatic annotation (unreviewed entries).

Member: preQ1 synthase (EC 1.7.1.13). Genes: queF (FHR27_001765, A0A7Y9XKN2)
  7-aminomethyl-7-carbaguanine + 2 NADP(+) = 7-cyano-7-carbaguanine + 2 NADPH + 3 H(+) [RHEA:13409]
Member: tRNA-guanosine(34) preQ1 transglycosylase (EC 2.4.2.29). Genes: tgt (FHR27_000233, A0A7Y9XHY3)
  7-aminomethyl-7-carbaguanine + guanosine(34) in tRNA = 7-aminomethyl-7-carbaguanosine(34) in tRNA + guanine [RHEA:24104]
Member: S-adenosylmethionine:tRNA ribosyltransferase-isomerase (EC 2.4.99.17). Genes: queA (FHR27_000232, A0A7Y9XI06)
  7-aminomethyl-7-carbaguanosine(34) in tRNA + S-adenosyl-L-methionine = epoxyqueuosine(34) in tRNA + adenine + L-methionine + 2 H(+) [RHEA:32155]
Member: epoxyqueuosine reductase (EC 1.17.99.6). Genes: queG (FHR27_003750, A0A7Z0BQL7)
  epoxyqueuosine(34) in tRNA + AH2 = queuosine(34) in tRNA + A + H2O [RHEA:32159]
